Lysine biosynthesis in Pelosinus fermentans JBW45
Subsystem of EMBL GEMs Pelosinus fermentans JBW45, a genome-scale metabolic model of Pelosinus fermentans JBW45. It holds 3 reactions and 2 genes.
The model file names no subsystems; reactions are grouped by the subsystem or pathway that their identifiers have in BiGG, VMH, KEGG or MetaCyc, so a group may be only a fragment of its pathway.

1. L-2,3,4,5-tetrahydrodipicolinate N2-acetyltransferase (THPAT), EC 2.3.1.89
   Acetyl-CoA + H2O + 2,3,4,5-Tetrahydrodipicolinate → CoA + N-Acetyl-L-2-amino-6-oxopimelate  (cytosol)
   Genes: WP_007959090.1

2. E N-acetyl-L,L-diaminopimelate aminotransferase (ADAPAT), EC 2.6.1.-
   L-Glutamate + N-Acetyl-L-2-amino-6-oxopimelate ⇌ 2-Oxoglutarate + N6-Acetyl-LL-2,6-diaminoheptanedioate  (cytosol)
   Genes: WP_007961600.1

3. N-acetyl-L,L-diaminopimelate deacetylase (DAPDA), EC 3.5.1.47
   H2O + N6-Acetyl-LL-2,6-diaminoheptanedioate ⇌ LL-2,6-Diaminoheptanedioate + Acetate  (cytosol)